A KEGG organism pathway
Organism: Anopheles stephensi (Asian malaria mosquito) (Eukaryotes > Animals > Insects > Diptera)
Genes are placed on KEGG's reference pathway by orthology. The organism may not use every step.

[Interactions and regulation (reference wiring, genes placed by orthology)]
rad50 binds mre11.
rad50 is linked to 118504812 [NBN] (relation type not given).
118514196 [BRCA2] binds Sem1.

[Genes]
mtSSB (118508294): single-stranded DNA-binding protein, mitochondrial [K03111]
rad50 (118507536): DNA repair protein RAD50 [K10866; EC 3.6.-.-]
mre11 (118511259): double-strand break repair protein MRE11 [K10865]
118504812: nibrin [K10867]
tefu (118511628): serine/threonine-protein kinase ATM [K04728; EC 2.7.11.1]
mus101 (118505037): DNA topoisomerase 2-binding protein 1 [K10728]
118514196: breast cancer type 2 susceptibility protein homolog [K08775]
Sem1 (118504866): 26S proteasome complex subunit SEM1 [K10881]
RpA-70 (118506450): replication protein A 70 kDa DNA-binding subunit [K07466]
RPA2 (118509143): replication protein A 32 kDa subunit [K10739]
118511128: replication protein A 14 kDa subunit B-like [K10740]
spn-A (118504473): DNA repair protein RAD51 homolog A [K04482]
118502636: DNA repair protein RAD51 homolog 3-like isoform X1 [K10870]
Rad51D (118511345): DNA repair protein RAD51 homolog 4 [K10871]
118511558: DNA repair protein XRCC2-like [K10879]
118507871: DNA repair protein XRCC3-like [K10880]
okr (118511739): DNA repair and recombination protein RAD54-like [K10875; EC 5.6.2.-]
118514220: DNA repair and recombination protein RAD54B-like [K10877; EC 5.6.2.-]
PolD1 (118505959): DNA polymerase delta catalytic subunit [K02327; EC 2.7.7.7]
118509849: DNA polymerase delta subunit 2-like [K02328]
118515318: DNA polymerase delta subunit 2-like isoform X1 [K02328]
PolD3 (118514706): neurofilament heavy polypeptide [K03504]
118504501: Bloom syndrome protein homolog [K10901; EC 5.6.2.4]
Top3beta (118507568): DNA topoisomerase 3-beta [K03165; EC 5.6.2.1]
Top3alpha (118510567): DNA topoisomerase 3-alpha [K03165; EC 5.6.2.1]
118513579: crossover junction endonuclease MUS81-like [K08991; EC 3.1.22.-]
118515232: crossover junction endonuclease MUS81-like [K08991; EC 3.1.22.-]
mms4 (118508453): crossover junction endonuclease EME1 [K10882; EC 3.1.22.-]

The pathway described above: Homologous recombination - Anopheles stephensi (Asian malaria mosquito)
KEGG pathway aste03440
Class: Genetic Information Processing > Replication and repair

Homologous recombination (HR) is essential for the accurate repair of DNA double-strand breaks (DSBs), potentially lethal lesions. HR takes place in the late S-G2 phase of the cell cycle and involves the generation of a single-stranded region of DNA, followed by strand invasion, formation of a Holliday junction, DNA synthesis using the intact strand as a template, branch migration and resolution. It is investigated that RecA/Rad51 family proteins play a central role. The breast cancer susceptibility protein Brca2 and the RecQ helicase BLM (Bloom syndrome mutated) are tumor suppressors that maintain genome integrity, at least in part, through HR.
